Organism: Heterocephalus glaber
Source: Rat Genome Database Pathway Ontology annotations
Evidence codes: ISO sequence orthology

Genes annotated directly: ISO from SMPDB (16):
- Gmds (GDP-mannose 4,6-dehydratase)
- Hk1 (hexokinase 1)
- Gmppb (GDP-mannose pyrophosphorylase B)
- Aldob (aldolase, fructose-bisphosphate B)
- Khk (ketohexokinase)
- Fbp1 (fructose-bisphosphatase 1)
- Sord (sorbitol dehydrogenase)
- Tpi1 (triosephosphate isomerase 1)
- Mpi (mannose phosphate isomerase)
- Aldoa (aldolase, fructose-bisphosphate A)
- Gfus (GDP-L-fucose synthase)
- Fcsk (fucose kinase)
- Pmm1 (phosphomannomutase 1)
- Fpgt (fucose-1-phosphate guanylyltransferase)
- Pfkl (phosphofructokinase, liver type)
- Pfkfb1 (6-phosphofructo-2-kinase/fructose-2,6-biphosphatase 1)

Pathway: fructose and mannose metabolic pathway
Those metabolic reactions involved in the synthesis, utilization and/or degradation of fructose and mannose, as depicted in the KEGG diagram.
Identifier: PW:0000041
Parent terms: is a carbohydrate metabolic pathway
